Tetrahydrofolate biosynthesis in Polynucleobacter asymbioticus QLW-P1DMWA-1

Class: Cofactor biosynthesis. Proteins placed by automatic annotation (unreviewed entries).

Sub-pathway: 7,8-dihydrofolate from 2-amino-4-hydroxy-6-hydroxymethyl-7,8-dihydropteridine diphosphate and 4-aminobenzoate
Step 1 of 2: dihydropteroate synthase (EC 2.5.1.15). Genes: Pnuc_1012 (A4SXL4)
  (7,8-dihydropterin-6-yl)methyl diphosphate + 4-aminobenzoate = 7,8-dihydropteroate + diphosphate [RHEA:19949]
Step 2 of 2: tetrahydrofolate synthase (EC 6.3.2.17); dihydrofolate synthase (EC 6.3.2.12). Genes: Pnuc_0775 (A4SWX9)
  (6S)-5,6,7,8-tetrahydrofolyl-(gamma-L-Glu)(n) + L-glutamate + ATP = (6S)-5,6,7,8-tetrahydrofolyl-(gamma-L-Glu)(n+1) + ADP + phosphate + H(+) [RHEA:10580]
  7,8-dihydropteroate + L-glutamate + ATP = 7,8-dihydrofolate + ADP + phosphate + H(+) [RHEA:23584]
  10-formyltetrahydrofolyl-(gamma-L-Glu)(n) + L-glutamate + ATP = 10-formyltetrahydrofolyl-(gamma-L-Glu)(n+1) + ADP + phosphate + H(+) [RHEA:51904]
  (6R)-5,10-methylenetetrahydrofolyl-(gamma-L-Glu)(n) + L-glutamate + ATP = (6R)-5,10-methylenetetrahydrofolyl-(gamma-L-Glu)(n+1) + ADP + phosphate + H(+) [RHEA:51912]

Sub-pathway: 5,6,7,8-tetrahydrofolate from 7,8-dihydrofolate
Step 1 of 1: dihydrofolate reductase (EC 1.5.1.3). Genes: Pnuc_0380 (A4SVT6)
  (6S)-5,6,7,8-tetrahydrofolate + NADP(+) = 7,8-dihydrofolate + NADPH + H(+) [RHEA:15009]

Not placed at a step:
Other members. Genes: Pnuc_1766 (A4SZR5)
